MapMan bin: Protein homeostasis > ubiquitin-proteasome system > ubiquitin-fold protein conjugation > Cullin-based ubiquitylation complexes > CUL4-DDB1 E3 ubiquitin ligase complexes > scaffold component CUL4
Species: Phyllostachys edulis
Database: MapMan bin assignment (PLAZA 5.0)
Identifier: 19.2.2.8.3.1
Parent bin: Protein homeostasis > ubiquitin-proteasome system > ubiquitin-fold protein conjugation > Cullin-based ubiquitylation complexes > CUL4-DDB1 E3 ubiquitin ligase complexes

Genes assigned to this bin (3):
- PH02Gene06679
- PH02Gene08296
- PH02Gene15199
